Glycolysis / Gluconeogenesis in Aspergillus oryzae
Subsystem of panAsp_v2 (panAsp-GEM), a genome-scale metabolic model of Aspergillus oryzae. It holds 6 reactions and 7 genes.

1. pyruvate:thiamin diphosphate acetaldehydetransferase (decarboxylating) (OtherAsp_R00014), EC 1.2.4.1, 2.2.1.6, 4.1.1.1
   pyruvate + thiamin diphosphate → CO2 + 2-(alpha-Hydroxyethyl)thiamine diphosphate  (cytoplasm)
   Genes: cluster_6221
   Note: Added from OtherAsp via addRxnsAndMets()

2. Ethanol:NADP+ oxidoreductase (OtherAsp_R00746), EC 1.1.1.2, 1.1.1.71
   ethanol + NADP(+) ⇌ acetaldehyde + NADPH  (cytoplasm)
   Genes: cluster_7047
   Note: Added from OtherAsp via addRxnsAndMets()

3. ethanol:NAD+ oxidoreductase (OtherAsp_R00754), EC 1.1.1.1, 1.1.1.71
   ethanol + NAD(+) ⇌ acetaldehyde + NADH  (cytoplasm)
   Genes: cluster_10793 or cluster_13203
   Note: Added from OtherAsp via addRxnsAndMets()

4. ATP:D-fructose-6-phosphate 1-phosphotransferase (OtherAsp_R04779), EC 2.7.1.11
   ATP + beta-D-fructofuranose 6-phosphate ⇌ ADP + beta-D-fructofuranose 1,6-bisphosphate  (cytoplasm)
   Genes: cluster_10231
   Note: Added from OtherAsp via addRxnsAndMets()

5. beta-D-fructose-1,6-bisphosphate D-glyceraldehyde-3-phosphate-lyase (glycerone-phosphate-forming) (OtherAsp_R01070), EC 4.1.2.13
   beta-D-fructofuranose 1,6-bisphosphate ⇌ D-glyceraldehyde 3-phosphate + glycerone phosphate  (cytoplasm)
   Genes: cluster_14324
   Note: Added from OtherAsp via addRxnsAndMets()

6. enzyme N6-(dihydrolipoyl)lysine:NAD+ oxidoreductase (OtherAsp_R07618_Mitochondrion), EC 1.8.1.4
   NAD(+) + Enzyme N6-(dihydrolipoyl)lysine ⇌ NADH + Enzyme N6-(lipoyl)lysine  (mitochondrion)
   Genes: cluster_8393
   Note: Added from OtherAsp via addRxnsAndMets()

Genes: cluster_6221, cluster_7047, cluster_10793, cluster_13203, cluster_14324, cluster_10231, cluster_8393